Gluconeogenesis in Acidovorax delafieldii 2AN

Class: Carbohydrate biosynthesis. Proteins placed by automatic annotation (unreviewed entries).

Member: phosphoenolpyruvate carboxykinase (GTP) (EC 4.1.1.32). Genes: pckG (AcdelDRAFT_2124, C5T5E4)
  oxaloacetate + GTP = phosphoenolpyruvate + GDP + CO2 [RHEA:10388]
Member: pyruvate, water dikinase (EC 2.7.9.2). Genes: AcdelDRAFT_2108 (C5T5C8)
  pyruvate + ATP + H2O = phosphoenolpyruvate + AMP + phosphate + 2 H(+) [RHEA:11364]
Member: glucose-6-phosphate isomerase (EC 5.3.1.9). Genes: pgi (AcdelDRAFT_2386, C5T656)
  alpha-D-glucose 6-phosphate = beta-D-fructose 6-phosphate [RHEA:11816]
Member: triose-phosphate isomerase (EC 5.3.1.1). Genes: tpiA (AcdelDRAFT_0574, C5T0Z4)
  D-glyceraldehyde 3-phosphate = dihydroxyacetone phosphate [RHEA:18585]
